# Tp6g14240 targets

Organism: Thellungiella parvula
Source: PlantRegMap
Method: promoter motif matches that lie in conserved elements or pass the FunTFBS conservation filter

Targets with a functional binding site (FunTFBS) (19):
Tp1g01340, Tp1g34700, Tp2g03940, Tp2g16080, Tp2g27600, Tp3g02110, Tp3g04970, Tp4g25720, Tp5g25060, Tp5g26600, Tp6g01350, Tp6g12800, Tp6g14580, Tp6g14830, Tp6g17320, Tp6g26370, Tp6g41030, Tp7g16070, Tp7g28890

Targets with a motif in a conserved element (126):
Tp1g27200, Tp3g17800, Tp7g29750, Tp2g13940, Tp2g08270, Tp7g37220, Tp2g24410, Tp5g12190, Tp1g33180, Tp7g35510, Tp1g06980, Tp3g13360, Tp5g15650, Tp3g13370, Tp6g40800, Tp1g35310, Tp6g33950, Tp7g22120, Tp5g25050, Tp7g16600, Tp5g31290, Tp7g17070, Tp1g39780, Tp5g13080, Tp2g12680,
Tp7g12930, Tp1g15980, Tp1g36630, Tp3g30660, Tp4g15910, Tp7g30180, Tp2g30620, Tp4g23870, Tp2g25040, Tp2g30650, Tp4g00780, Tp7g26940, Tp7g33700, Tp7g32200, Tp5g02510, Tp7g25610, Tp6g24710, Tp6g17990, Tp3g15510, Tp1g05720, Tp6g38180, Tp6g18010, Tp6g28510, Tp3g02710, Tp7g20200,
Tp5g08360, Tp1g21920, Tp1g16400, Tp7g18490, Tp3g00820, Tp3g00410, Tp7g33790, Tp4g20330, Tp4g28310, Tp4g20890, Tp7g24890, Tp4g29800, Tp7g23540, Tp3g16230, Tp7g27950, Tp1g09420, Tp5g34090, Tp6g19030, Tp3g06840, Tp4g24850, Tp1g08330, Tp7g16390, Tp4g23820, Tp6g30460, Tp1g03920,
Tp1g11030, Tp1g08320, Tp6g31750, Tp4g29780, Tp2g16350, Tp3g11560, Tp6g34990, Tp6g17980, Tp3g11760, Tp3g02720, Tp5g29430, Tp4g18370, Tp3g20780, Tp3g00060, Tp1g19280, Tp1g14430, Tp1g29470, Tp2g15820, Tp2g23050, Tp5g00150, Tp1g01710, Tp1g00020, Tp6g25330, Tp4g21070, Tp6g30470,
Tp6g35640, Tp6g33940, Tp5g25260, Tp7g18480, Tp2g05010, Tp4g20300, Tp5g33780, Tp1g36310, Tp6g25360, Tp5g00030, Tp3g05220, Tp7g30820, Tp3g11900, Tp6g31970, Tp4g19680, Tp5g08150, Tp3g32990, Tp6g19600, Tp1g13790, Tp1g40080, Tp6g38960, Tp7g30410, Tp1g17730, Tp4g21490, Tp2g13590,
Tp1g27210
